Lipoate biosynthesis in Acidocella MX-AZ03

Genome GCF_027626035.1 (Alphaproteobacteria); 2 of 3 orthologous groups present.

- LipA, Lipoate synthase (COG0320; EC 2.8.1.8): GT370_RS08225 (WP_008492263.1, 316 aa)
  [[Fe-S] cluster scaffold protein carrying a second [4Fe-4S](2+) cluster] + N(6)-octanoyl-L-lysyl-[protein] + 2 oxidized [2Fe-2S]-[ferredoxin] + 2 S-adenosyl-L-methionine + 4 H(+) = [[Fe-S] cluster scaffold protein] + N(6)-[(R)-dihydrolipoyl]-L-lysyl-[protein] + 4 Fe(3+) + 2 hydrogen sulfide + 2 5'-deoxyadenosine + 2 L-methionine + 2 reduced [2Fe-2S]-[ferredoxin]
- LipB, Lipoate-protein ligase B (COG0321; EC 2.3.1.181): GT370_RS06215 (WP_270184067.1, 240 aa)
  octanoyl-[ACP] + L-lysyl-[protein] = N(6)-octanoyl-L-lysyl-[protein] + holo-[ACP] + H(+)
Not found in this genome: LplA (COG0095)
